# Protein modification > S-nitrosylation > S-nitrosoglutathione reductase (GSNOR)

Organism: Triticum turgidum
Source: MapMan bin assignment (PLAZA 5.0)

Genes assigned to this bin (2):
- TRITD6Av1G218720
- TRITD6Bv1G217540

Identifier: 18.7.1
Parent bin: Protein modification > S-nitrosylation
